Organism: Eucalyptus grandis
Source: EgrandisCyc enzyme list, placed on PMN pathways by enzyme name (computationally predicted pathway/genome database)

Steps:
1. 5,6,7,8-tetrahydrobiopterin + L-tyrosine + dioxygen => L-dopa + 4a-hydroxy-L-erythro-5,6,7,8-tetrahydrobiopterin (EC 1.14.16.2)
   no enzyme is linked to this step in the database
2. L-dopa + 2-oxoglutarate <=> 3-(3,4-dihydroxyphenyl)pyruvate + L-glutamate (EC 2.6.1.49)
   no enzyme is linked to this step in the database
3. 3-(3,4-dihydroxyphenyl)pyruvate + NAD(P)H + H+ => (R)-3-(3,4-dihydroxyphenyl)lactate + NAD(P)+ (EC 1.1.1.237)
   enzyme: hydroxyphenyllactate dehydrogenase, encoded by Eucgr.F03036, Eucgr.J02960
4. (R)-3-(3,4-dihydroxyphenyl)lactate + (E)-caffeoyl-CoA => rosmarinate + coenzyme A (EC 2.3.1.140)
   enzyme: rosmarinic acid synthase, encoded by Eucgr.C02832

Genes (3): Eucgr.F03036, Eucgr.J02960, Eucgr.C02832

The pathway described above is: rosmarinic acid biosynthesis II

Identifier: PWY-5049
Pathway class: Rosmarinate Biosynthesis
Part of: superpathway of rosmarinic acid biosynthesis
Evidence in the reference record: computational

Summary (from the reference record of this pathway):
General background: Rosmarinic acid (RA) is an ester of caffeic acid and 3,4-dihydrophenyllactic acid and is widely spread in species of the Lamiaceae and Boraginaceae [PMID 12482446] but also occurs in lower plants such as ferns and hornworts [PMID 12721853]. RA biosynthesis has been first investigated in Mentha arvense and Mentha piperita [PMID 5484678] confirming the involvement of two parallel pathways for the making of rosmarinic acid. The metabolic origin for the formation of the two crucial compounds coumaroyl-CoA and 4-hydroxyphenyllactate was identified as L-phenylalanine and L-tyrosine, respectively. Further research led to the clarification of the biosynthetic route in Coleus blumei (syn. Solenostemon scutellarioides) [PMID 12482446]. About the pathway: The most experimental support for the RA biosynthesis has been obtained from species of the Lamiaceae family (Coleus blumei, Anchusa officinalis) elucidating the detailed enzymatic steps resulting in the formation of RA (rosmarinic acid biosynthesis I). However, several enzymes of this pathway possess the ability to convert different substrates with comparable efficiency indicating that the production of rosmarinic acid may also be accomplished via a pathway variant (this pathway). Two crucial steps in the RA biosynthetic route comprise the reduction of 4-hydroxyphenylpyruvate to 4-hydroxyphenyllactate (hydroxyphenylpyruvate reductase - [PMID 15284489]) and the subsequent connection of this RA intermediate with coumaroyl-CoA in a transesterification reaction catalyzed by rosmarinic acid synthase. In addition to their usual monohydroxylated substrates both enzymes convert readily the corresponding dihydroxylated substrates to 3,4-dihydroxyphenyllactic acid (DHPL) [PMID 15284489]and rosmarinic acid, respectively. The enzyme catalyzing the entry step into this potential pathway is tyrosine hydroxylase (EC 1.14.16.2) and has been purified from Portulaca grandiflora. The formation of L-3,4-dihydroxyphenylalanine (DOPA) can also be accomplished by the action of polyphenol oxidases (EC 1.10.3.1) (e.g. [PMID 7948897]). The following reaction (transamination to 3,4-dihydroxypyruvate) has been found to be occurring in animals and bacteria but remains to be validated for plants. It is not known precisely at what stage in the rosmarinic acid biosynthesis the two hydroxygroups in the 3- and 3'-position of the phenolic rings are introduced. At present the depicted pathway can not be ruled out but it is more likely that the major biogenesis of RA proceeds via the pathway described in rosmarinic acid biosynthesis I.
